A KEGG organism pathway
Organism: Hymenobacter sp. PAMC 26628 (Prokaryotes > Bacteria > Bacteroidota > Hymenobacter)
Genes are placed on KEGG's reference pathway by orthology. The organism may not use every step.

Genes
AXW84_19610: molecular chaperone HtpG [K04079]
AXW84_21625: hypothetical protein [K13993]

This pathway is Protein processing in endoplasmic reticulum - Hymenobacter sp. PAMC 26628.
KEGG pathway hyz04141
Class: Genetic Information Processing > Folding, sorting and degradation
